Organism: Aurantiacibacter arachoides. Proteins placed by automatic annotation (unreviewed entries).

Other members. Genes: efp (GRI62_06980, A0A845A060)

Pathway: polypeptide chain elongation (protein biosynthesis) in Aurantiacibacter arachoides.
